Ehhadh
Organism: Mus musculus (translated from human by orthology)
Identifier: Q9DBM2
Protein name: Peroxisomal bifunctional enzyme

Regulation collected from pathway and interaction resources:
Creb1 (Cyclic AMP-responsive element-binding protein 1) activates Ehhadh [SPIKE; PMID 20864035]
Signalling regulators without a cited paper, each activates Ehhadh: Cited2, Crebbp, Ep300, Med1, Ncoa1, Nrip1, Ppargc1a, Rxra, Rxrb, Rxrg, Sra1 [Wang]
Signalling regulators without a cited paper, each inhibits Ehhadh: Jun, Ppara, Rela, Sp1, Stat5a, Stat5b [Wang]
Transcription factors without a cited paper, each regulates transcription of Ehhadh: Cebpa [ARACNe-GTEx, PAZAR, RegNetwork, TRED, DoRothEA confidence A]
Binding partners, no direction known: Actb [HuRI, InnateDB, IntAct; PMID 25416956, 31515488, 32296183]; Actg1 [InnateDB, IntAct; PMID 25416956, 31515488]; Des [HuRI, IntAct; PMID 25416956, 32296183]; Kctd6 [HINT, IntAct; PMID 33961781, 25416956, 31515488]; Mid1 [HuRI, IntAct; PMID 25416956, 31515488, 32296183]; Trim27 [HuRI, IntAct; PMID 25416956, 32296183]; Trim41 [HINT, HuRI, IntAct; PMID 33961781, 25416956, 31515488, 32296183]; Trim63 [HINT, HuRI; PMID 18157088]; Zbtb9 [HuRI, IntAct; PMID 25416956, 32296183]